Quinolate metabolism in Phaetusa simplex

Class: Secondary metabolite metabolism. Proteins placed by automatic annotation (unreviewed entries).

Member: aminocarboxymuconate-semialdehyde decarboxylase (EC 4.1.1.45). Genes: Acmsd (PHASIM_R09509, A0A7L4BAQ7)
  (2Z,4Z)-2-amino-3-carboxymuconate 6-semialdehyde + H(+) = 2-aminomuconate 6-semialdehyde + CO2 [RHEA:16557]
